16bestgem Fucus serratus MALE: biosynthesis of Lewis epitopes (H. pylori)
Organism: Fucus serratus
3 reactions and 5 genes.

1. (Lea)-dependent (alpha-3/4)-fucosyltransferase
   GDP-β-L-fucose + a type 1 histo-blood group antigen precursor disaccharide -> a Lewis a epitope + GDP + H+  (cytosol)
   Genes: (F_serratus_M_contig3912_12235_1 and F_serratus_M_contig1665_4342_1) or (F_serratus_M_contig3912_12237_1 and F_serratus_M_contig3912_12235_1 and F_serratus_M_contig1665_4342_1)

2. RXN-18264
   GDP-β-L-fucose + a Lewis a epitope -> a Lewis b epitope + GDP + H+  (cytosol)
   Genes: F_serratus_M_contig4799_14351_1 and F_serratus_M_contig5965_16529_1

3. RXN-18234
   GDP-β-L-fucose + a type 1 histo-blood group antigen precursor disaccharide -> an H type 1 histo-blood group antigen + GDP + H+  (cytosol)
   Genes: F_serratus_M_contig4799_14351_1 and F_serratus_M_contig5965_16529_1

Genes: F_serratus_M_contig3912_12235_1, F_serratus_M_contig1665_4342_1, F_serratus_M_contig3912_12237_1, F_serratus_M_contig4799_14351_1, F_serratus_M_contig5965_16529_1